N-acetylneuraminate degradation in Listeria kieliensis

Class: Amino-sugar metabolism. Proteins placed by automatic annotation (unreviewed entries).

Sub-pathway: D-fructose 6-phosphate from N-acetylneuraminate
Step 3 of 5: N-acylglucosamine-6-phosphate 2-epimerase (EC 5.1.3.9). Genes: nanE (UR08_06530, A0A3D8TPQ7)
  an N-acyl-D-glucosamine 6-phosphate = an N-acyl-D-mannosamine 6-phosphate [RHEA:23932]
Step 5 of 5: glucosamine-6-phosphate deaminase (EC 3.5.99.6). Genes: nagB (UR08_01665, A0A3D8TTF5)
  alpha-D-glucosamine 6-phosphate + H2O = beta-D-fructose 6-phosphate + NH4(+) [RHEA:12172]
